# Chloroalkane and chloroalkene degradation - Geobacter sp. M21
KEGG pathway gem00625
Organism: Geobacter sp. M21 (Prokaryotes > Bacteria > Thermodesulfobacteriota > Geobacter)
Genes are placed on KEGG's reference pathway by orthology. The organism may not use every step.
Class: Metabolism > Xenobiotics biodegradation and metabolism

## Reactions
trans-3-Chloro-2-propene-1-ol => trans-3-Chloroallyl aldehyde. trans-3-Chloro-2-propene-1-ol + NAD+ <=> trans-3-Chloroallyl aldehyde + NADH + H+ (R05233, EC 1.1.1.1). Catalysed by alcohol dehydrogenase: GM21_2932.
cis-3-Chloro-2-propene-1-ol => cis-3-Chloroallyl aldehyde. cis-3-Chloro-2-propene-1-ol + NAD+ <=> cis-3-Chloroallyl aldehyde + NADH + H+ (R05234, EC 1.1.1.1). Catalysed by alcohol dehydrogenase: GM21_2932.
Acetylene => Ethylene. Acetylene + Reduced ferredoxin + 2 H+ + ATP + H2O <=> Ethylene + Oxidized ferredoxin + ADP + Orthophosphate (R05496, EC 1.18.6.1). Catalysed by nitrogenase molybdenum-iron protein alpha chain: GM21_2144; nitrogenase iron protein NifH: GM21_2145; nitrogenase molybdenum-iron protein beta chain: GM21_2143.
